Organism: Phocaeicola vulgatus CL09T03C04. Proteins placed by automatic annotation (unreviewed entries).

Sub-pathway: lipid IV(A) from (3R)-3-hydroxytetradecanoyl-[acyl-carrier-protein] and UDP-N-acetyl-alpha-D-glucosamine
Step 2 of 6: UDP-3-O-acyl-N-acetylglucosamine deacetylase (EC 3.5.1.108); 3-hydroxyacyl-[acyl-carrier-protein] dehydratase (EC 4.2.1.59). Genes: fabZ (HMPREF1058_02346, I8ZRE7)
  a UDP-3-O-[(3R)-3-hydroxyacyl]-N-acetyl-alpha-D-glucosamine + H2O = a UDP-3-O-[(3R)-3-hydroxyacyl]-alpha-D-glucosamine + acetate [RHEA:67816]
  a (3R)-hydroxyacyl-[ACP] = a (2E)-enoyl-[ACP] + H2O [RHEA:13097]
Step 6 of 6: tetraacyldisaccharide 4'-kinase (EC 2.7.1.130). Genes: lpxK (HMPREF1058_01336, I9J2B6)
  a lipid A disaccharide + ATP = a lipid IVA + ADP + H(+) [RHEA:67840]

Pathway: lipid IV(A) biosynthesis (glycolipid biosynthesis) in Phocaeicola vulgatus CL09T03C04.
